DNA replication in Pseudomonas fildesensis

Class: Genetic information processing. Proteins placed by automatic annotation (unreviewed entries).

Member: ribonucleoside-diphosphate reductase (EC 1.17.4.1). Genes: ACR52_26420 (A0A0J8FVB3)
  a 2'-deoxyribonucleoside 5'-diphosphate + [thioredoxin]-disulfide + H2O = a ribonucleoside 5'-diphosphate + [thioredoxin]-dithiol [RHEA:23252]
Other members. Genes: ACR52_17135 (A0A0J8FVS2)
